# RNA processing > pre-RNA splicing > spliceosome-associated non-snRNP MOS4-associated complex (MAC) > associated components > component SKIP/MAC6

Organism: Zea mays
Source: MapMan bin assignment (MapMan store resource 537)

Genes assigned to this bin (2):
- LOC100286002 (pre-mRNA-splicing factor prp45)
- LOC103627768 (SNW/SKI-interacting protein A-like)

Identifier: 16.1.3.2.2
Parent bin: RNA processing > pre-RNA splicing > spliceosome-associated non-snRNP MOS4-associated complex (MAC) > associated components
